phaeogem Fistulifera solaris: L-tyrosine biosynthesis II
Organism: Fistulifera solaris
4 reactions and 8 genes.

1. chorismate mutase
   chorismate <-> prephenate  (cytosol)
   Genes: FisN_30Hh053 and FisN_30Lh053

2. bifunctional aspartate aminotransferase and glutamate/aspartate-prephenate aminotransferase
   L-arogenate + oxaloacetate <-> prephenate + L-aspartate  (cytosol)
   Genes: FisN_22Hh121 and FisN_22Lh121

3. bifunctional aspartate aminotransferase and glutamate/aspartate-prephenate aminotransferase
   L-arogenate + 2-oxoglutarate <-> prephenate + L-glutamate  (cytosol)
   Genes: FisN_22Hh121 and FisN_22Lh121

4. arogenate dehydrogenase (NADP+), plant
   L-arogenate + NADP+ -> L-tyrosine + CO2 + NADPH  (cytosol)
   Genes: (FisN_6Hh136 and FisN_6Lh136) or (FisN_1Lh549 and FisN_6Hh136 and FisN_1Hh549 and FisN_6Lh136) or (FisN_1Lh549 and FisN_1Hh549)

Genes: FisN_30Hh053, FisN_30Lh053, FisN_22Hh121, FisN_22Lh121, FisN_6Hh136, FisN_6Lh136, FisN_1Lh549, FisN_1Hh549